Gene set: KEGG_26S_PROTEASOME_REGULATORY_SUBUNIT_T1
Species: Populus trichocarpa
Database: PlantGSEA
Description: 26S proteasome regulatory subunit T1

Genes (4):
Potri.001G161700, Potri.006G216600, Potri.018G056900, Potri.018G056600
